Methylglyoxal degradation in Ahniella affigens

Class: Secondary metabolite metabolism. Proteins placed by automatic annotation (unreviewed entries).

Sub-pathway: (R)-lactate from methylglyoxal
Step 2 of 2: hydroxyacylglutathione hydrolase (EC 3.1.2.6). Genes: gloB (C7S18_03605, A0A2P1PYU3)
  an S-(2-hydroxyacyl)glutathione + H2O = a 2-hydroxy carboxylate + glutathione + H(+) [RHEA:21864]

Not placed at a step:
Other members. Genes: gloA (C7S18_17830, A0A2P1PVW4)
